Cellular respiration > oxidative phosphorylation > NADH dehydrogenase complex > non-core modules > alpha subcomplex > component NDUFA9
Chara braunii, MapMan bin assignment (PLAZA 5.0)

Identifier: 2.4.1.4.1.8
Parent bin: Cellular respiration > oxidative phosphorylation > NADH dehydrogenase complex > non-core modules > alpha subcomplex

Genes assigned to this bin (1):
- CBR_g12802
